CMP-3-deoxy-D-manno-octulosonate biosynthesis in Blastochloris tepida

Class: Nucleotide-sugar biosynthesis. Proteins placed by automatic annotation (unreviewed entries).

Sub-pathway: CMP-3-deoxy-D-manno-octulosonate from 3-deoxy-D-manno-octulosonate and CTP
Step 1 of 1: 3-deoxy-manno-octulosonate cytidylyltransferase (EC 2.7.7.38). Genes: kdsB (BLTE_35430, A0A348G5M5)
  3-deoxy-alpha-D-manno-oct-2-ulosonate + CTP = CMP-3-deoxy-beta-D-manno-octulosonate + diphosphate [RHEA:23448]
